L-threonine degradation via oxydo-reductase pathway in Ruegeria arenilitoris

Class: Amino-acid degradation. Proteins placed by automatic annotation (unreviewed entries).

Sub-pathway: glycine from L-threonine
Step 2 of 2: glycine C-acetyltransferase (EC 2.3.1.29). Genes: kbl (RUA8715_02129, A0A238KIN0)
  glycine + acetyl-CoA = (2S)-2-amino-3-oxobutanoate + CoA [RHEA:20736]
